One subsystem of EMBL GEMs Tatumella citrea DSM 13699, a genome-scale metabolic model of Tatumella citrea DSM 13699: 60 reactions and 45 genes.
The model file names no subsystems; reactions are grouped by the subsystem or pathway that their identifiers have in BiGG, VMH, KEGG or MetaCyc, so a group may be only a fragment of its pathway.

1. 4 aminobutyrate reversible transport in via proton symport
   4-Aminobutanoate [extracellular space] + H+ [extracellular space] <=> 4-Aminobutanoate [cytosol] + H+ [cytosol]
   Genes: WP_087490563.1

2. Acetoacetate transport via proton symport
   Acetoacetate [extracellular space] + H+ [extracellular space] <=> Acetoacetate [cytosol] + H+ [cytosol]

3. Acetaldehyde reversible transport
   Acetaldehyde [extracellular space] <=> Acetaldehyde [cytosol]
   Genes: none (spontaneous)

4. N-acetyl-D-mannosamine transport via PTS
   Phosphoenolpyruvate [cytosol] + N-Acetyl-D-mannosamine [extracellular space] => N-Acetyl-D-mannosamine 6-phosphate [cytosol] + Pyruvate [cytosol]
   Genes: WP_087487477.1 and WP_087487478.1 and WP_087487479.1 and WP_087489203.1 and WP_087490523.1

5. Pyruvate transport in via proton symport
   H+ [extracellular space] + Pyruvate [extracellular space] <=> H+ [cytosol] + Pyruvate [cytosol]
   Genes: WP_087489595.1

6. N-acetylneuraminate proton symport
   N-Acetylneuraminate [extracellular space] + H+ [extracellular space] => N-Acetylneuraminate [cytosol] + H+ [cytosol]
   Genes: WP_087486975.1 or WP_087490637.1

7. Adenine transport in via proton symport
   Adenine [extracellular space] + H+ [extracellular space] => Adenine [cytosol] + H+ [cytosol]
   Genes: WP_087490286.1

8. 2 oxoglutarate reversible transport via symport
   2-Oxoglutarate [extracellular space] + H+ [extracellular space] <=> 2-Oxoglutarate [cytosol] + H+ [cytosol]
   Genes: WP_087490548.1

9. L alanine reversible transport via proton symport
   L-Alanine [extracellular space] + H+ [extracellular space] <=> L-Alanine [cytosol] + H+ [cytosol]
   Genes: WP_087487926.1

10. D arabinose reversible transport
   D Arabinose [extracellular space] <=> D Arabinose [cytosol]

11. L arganine reversible transport via proton symport
   L-Arginine [extracellular space] + H+ [extracellular space] => L-Arginine [cytosol] + H+ [cytosol]
   Genes: WP_087489043.1

12. ARGtiDF
   L-Arginine [extracellular space] <=> L-Arginine [cytosol]
   Genes: WP_087487228.1

13. Aspartate transport via proton symport (2 H)
   L-Aspartate [extracellular space] + 2 H+ [extracellular space] => L-Aspartate [cytosol] + 2 H+ [cytosol]
   Genes: WP_087490251.1

14. Benzoate transport (diffusion)
   Benzoate [extracellular space] <=> Benzoate [cytosol]
   Genes: none (spontaneous)

15. Choline transport via proton symport
   Choline [extracellular space] + H+ [extracellular space] <=> Choline [cytosol] + H+ [cytosol]
   Genes: WP_087490520.1

16. CO2 transporter via diffusion
   CO2 [extracellular space] <=> CO2 [cytosol]
   Genes: none (spontaneous)

17. Deoxyadenosine transport in via proton symport
   Deoxyadenosine [extracellular space] + H+ [extracellular space] => Deoxyadenosine [cytosol] + H+ [cytosol]
   Genes: WP_087487341.1 or WP_087489184.1

18. Deoxycytidine transport in via proton symport
   Deoxycytidine [extracellular space] + H+ [extracellular space] => Deoxycytidine [cytosol] + H+ [cytosol]
   Genes: WP_087489184.1

19. Deoxyuridine transport in via proton symport
   Deoxyuridine [extracellular space] + H+ [extracellular space] => Deoxyuridine [cytosol] + H+ [cytosol]
   Genes: WP_087489184.1

20. Ethanolamine transport via diffusion  extracellular
   Ethanolamine [extracellular space] <=> Ethanolamine [cytosol]
   Genes: WP_087489558.1

21. Formate transport via diffusion
   Formate [extracellular space] <=> Formate [cytosol]
   Genes: WP_087487879.1

22. Fructose transport via PEP:Pyr PTS (f6p generating)
   Phosphoenolpyruvate [cytosol] + D-Fructose [extracellular space] => D-Fructose 6-phosphate [cytosol] + Pyruvate [cytosol]
   Genes: WP_087487477.1 and WP_087487478.1 and WP_087487479.1 and WP_087489203.1 and WP_087490523.1

23. L-fucose transport via proton symport
   L-Fucose [extracellular space] + H+ [extracellular space] <=> L-Fucose [cytosol] + H+ [cytosol]
   Genes: WP_087487114.1

24. Fumarate transport via proton symport (2 H)
   Fumarate [extracellular space] + 2 H+ [extracellular space] => Fumarate [cytosol] + 2 H+ [cytosol]
   Genes: WP_087490251.1

25. Fumarate transport via proton symport (3 H)
   Fumarate [extracellular space] + 3 H+ [extracellular space] => Fumarate [cytosol] + 3 H+ [cytosol]
   Genes: WP_087488599.1

26. D-glucose transport in via proton symport
   D-Glucose [extracellular space] + H+ [extracellular space] => D-Glucose [cytosol] + H+ [cytosol]
   Genes: WP_087487410.1

27. Glyceraldehyde facilitated diffusion
   D-Glyceraldehyde [extracellular space] <=> D-Glyceraldehyde [cytosol]
   Genes: WP_087490120.1

28. Glycerol transport via channel
   Glycerol [cytosol] <=> Glycerol [extracellular space]
   Genes: WP_087490120.1

29. Glycine reversible transport via proton symport
   Glycine [extracellular space] + H+ [extracellular space] <=> Glycine [cytosol] + H+ [cytosol]
   Genes: WP_087487926.1

30. Guanosine transport in via proton symport
   Guanosine [extracellular space] + H+ [extracellular space] => Guanosine [cytosol] + H+ [cytosol]
   Genes: WP_087487341.1

31. Guanine reversible transport via proton symport
   Guanine [extracellular space] + H+ [extracellular space] => Guanine [cytosol] + H+ [cytosol]
   Genes: WP_087490286.1

32. H2O transport via diffusion
   H2O [extracellular space] <=> H2O [cytosol]
   Genes: none (spontaneous)

33. H2St
   Hydrogen sulfide [extracellular space] <=> Hydrogen sulfide [cytosol]
   Genes: none (spontaneous)

34. L-idonate transport via proton symport, reversible, EC 3.6.3
   H+ [extracellular space] + L-Idonate [extracellular space] <=> H+ [cytosol] + L-Idonate [cytosol]
   Genes: WP_087487210.1

35. Potassium reversible transport  via proton symport
   H+ [extracellular space] + Potassium [extracellular space] => H+ [cytosol] + Potassium [cytosol]
   Genes: WP_087488844.1 or WP_087489894.1

36. Lactose transport via proton symport
   H+ [extracellular space] + Lactose [extracellular space] <=> H+ [cytosol] + Lactose [cytosol]
   Genes: WP_087487040.1

37. L lactate reversible transport via proton symport
   H+ [extracellular space] + L-Lactate [extracellular space] <=> H+ [cytosol] + L-Lactate [cytosol]
   Genes: WP_087489595.1

38. L lysine reversible transport via proton symport
   H+ [extracellular space] + L-Lysine [extracellular space] => H+ [cytosol] + L-Lysine [cytosol]
   Genes: WP_087489035.1

39. LYStiDF
   L-Lysine [extracellular space] <=> L-Lysine [cytosol]
   Genes: WP_087487228.1

40. Malate transport via proton symport (2 H)
   2 H+ [extracellular space] + L-Malate [extracellular space] => 2 H+ [cytosol] + L-Malate [cytosol]
   Genes: WP_087490251.1

41. Maltopentaose transport via ABC system
   ATP [cytosol] + H2O [cytosol] + Maltopentaose [extracellular space] => ADP [cytosol] + H+ [cytosol] + Maltopentaose [cytosol] + Phosphate [cytosol]
   Genes: WP_087487244.1 and WP_087487245.1 and WP_087487247.1 and WP_087487248.1 and WP_087487249.1

42. Maltotetraose transport via ABC system, EC 3.6.3
   ATP [cytosol] + H2O [cytosol] + Maltotetraose [extracellular space] => ADP [cytosol] + H+ [cytosol] + Maltotetraose [cytosol] + Phosphate [cytosol]
   Genes: WP_087487244.1 and WP_087487245.1 and WP_087487247.1 and WP_087487248.1 and WP_087487249.1

43. Methanol diffusion
   Methanol [extracellular space] <=> Methanol [cytosol]

44. Sodium proton antiporter  HNA is 11
   Sodium [cytosol] + H+ [extracellular space] => H+ [cytosol] + Sodium [extracellular space]
   Genes: WP_087488162.1 or WP_087488522.1 or WP_087489797.1

45. Ammonia reversible transport
   Ammonium [extracellular space] <=> Ammonium [cytosol]
   Genes: WP_087487651.1 (can also be spontaneous)

46. O2 transport  diffusion
   O2 [extracellular space] <=> O2 [cytosol]
   Genes: none (spontaneous)

47. Phosphate reversible transport via symport
   H+ [extracellular space] + Phosphate [extracellular space] <=> H+ [cytosol] + Phosphate [cytosol]
   Genes: WP_087490040.1

48. Pantothenate sodium symporter
   Sodium [extracellular space] + (R)-Pantothenate [extracellular space] <=> Sodium [cytosol] + (R)-Pantothenate [cytosol]
   Genes: WP_087486860.1

49. L proline reversible transport via proton symport
   H+ [extracellular space] + L-Proline [extracellular space] <=> H+ [cytosol] + L-Proline [cytosol]
   Genes: WP_087486752.1

50. Na+/Proline-L symporter
   Sodium [extracellular space] + L-Proline [extracellular space] => Sodium [cytosol] + L-Proline [cytosol]
   Genes: WP_087488605.1

51. Putrescine transport in via proton symport, reversible
   H+ [extracellular space] + Putrescine [extracellular space] => H+ [cytosol] + Putrescine [cytosol]
   Genes: WP_087487513.1

52. Putrescine/ornithine antiporter
   Ornithine [cytosol] + Putrescine [extracellular space] <=> Putrescine [cytosol] + Ornithine [extracellular space]
   Genes: WP_087487513.1

53. Ornithine transport via diffusion
   Ornithine [extracellular space] <=> Ornithine [cytosol]
   Genes: WP_087487228.1

54. L-serine via sodium symport
   Sodium [extracellular space] + L-Serine [extracellular space] => Sodium [cytosol] + L-Serine [cytosol]
   Genes: WP_087489631.1

55. Spermidine transport out via proton antiport
   Spermidine [cytosol] + H+ [extracellular space] => H+ [cytosol] + Spermidine [extracellular space]
   Genes: WP_087489777.1

56. Succinate transport via proton symport (2 H)
   2 H+ [extracellular space] + Succinate [extracellular space] => 2 H+ [cytosol] + Succinate [cytosol]
   Genes: WP_087490251.1

57. L-threonine  via sodium symport
   Sodium [extracellular space] + L-Threonine [extracellular space] => Sodium [cytosol] + L-Threonine [cytosol]
   Genes: WP_087489631.1

58. Urea transport via facilitate diffusion
   Urea [extracellular space] <=> Urea [cytosol]
   Genes: WP_087490120.1

59. Uridine transport in via proton symport
   H+ [extracellular space] + Uridine [extracellular space] => H+ [cytosol] + Uridine [cytosol]
   Genes: WP_087489184.1

60. Xanthosine transport in via proton symport
   H+ [extracellular space] + Xanthosine [extracellular space] <=> H+ [cytosol] + Xanthosine [cytosol]
   Genes: WP_087487341.1

Genes: WP_087490563.1, WP_087487477.1, WP_087487478.1, WP_087487479.1, WP_087489203.1, WP_087490523.1, WP_087486975.1, WP_087490637.1, WP_087490286.1, WP_087490548.1, WP_087487926.1, WP_087489043.1, WP_087487228.1, WP_087490251.1, WP_087490520.1, WP_087487341.1, WP_087489184.1, WP_087489558.1, WP_087487879.1, WP_087487114.1, WP_087488599.1, WP_087487410.1, WP_087490120.1, WP_087487210.1, WP_087488844.1, WP_087489894.1, WP_087487040.1, WP_087489595.1, WP_087489035.1, WP_087487244.1, WP_087487245.1, WP_087487247.1, WP_087487248.1, WP_087487249.1, WP_087488162.1, WP_087488522.1, WP_087489797.1, WP_087487651.1, WP_087490040.1, WP_087486860.1, WP_087486752.1, WP_087488605.1, WP_087487513.1, WP_087489631.1, WP_087489777.1

Subsystem: Transport, extracellular